Lipid metabolism > lipid A biosynthesis > lipid-A-disaccharide synthase (LpxB)
Actinidia chinensis, MapMan bin assignment (PLAZA 5.0)

Identifier: 5.6.4
Parent bin: Lipid metabolism > lipid A biosynthesis

Genes assigned to this bin (1):
- Actinidia29202
